A KEGG organism pathway
Organism: Roseovarius indicus (Prokaryotes > Bacteria > Alphaproteobacteria > Roseovarius)
Genes are placed on KEGG's reference pathway by orthology. The organism may not use every step.

Reactions:
- Furfural => 2-Furoate. Furfural + H2O + Oxygen <=> 2-Furoate + Hydrogen peroxide (R10212). Catalysed by 5-(hydroxymethyl)furfural/furfural oxidase: betA_4 (RIdsm_02758).
- 2-Furoyl-CoA => S-(5-Hydroxy-2-furoyl)-CoA. 2-Furoyl-CoA + Acceptor + H2O <=> S-(5-Hydroxy-2-furoyl)-CoA + Reduced acceptor (R02987, EC 1.3.99.8). Catalysed by 2-furoyl-CoA dehydrogenase large subunit: cdhA (RIdsm_04272); 2-furoyl-CoA dehydrogenase FAD binding subunit: cdhB (RIdsm_04273); 2-furoyl-CoA dehydrogenase 2Fe-2S iron sulfur subunit: cdhC_3 (RIdsm_04274).
- 5-Hydroxymethyl-2-furaldehyde => 2,5-Furandicarboxylate. 5-Hydroxymethyl-2-furaldehyde + 3 Oxygen + 2 H2O <=> 2,5-Furandicarboxylate + 3 Hydrogen peroxide (R10858, EC 1.1.3.47). Catalysed by 5-(hydroxymethyl)furfural/furfural oxidase: betA_4.

This pathway is Furfural degradation - Roseovarius indicus.
KEGG pathway rid00365
Class: Metabolism > Xenobiotics biodegradation and metabolism
